2589786.3 (emmamglass/ProbioticsAndWomensHealth): Nitrotoluene degradation
Organism: Streptococcus shenyangsis
4 reactions and 2 genes.
The model file names no subsystems; reactions are grouped by the subsystem or pathway that their identifiers have in BiGG, VMH, KEGG or MetaCyc, so a group may be only a fragment of its pathway.
The model names genes by KEGG entries, such as ccyn:CGC48_05255. These are probably homologs, not this organism's own genes.

reaction | equation | compartment | EC | gene rule | PMID
rxn07804 | Trinitrotoluene + 2 NADPH + 2 H+ ⇌ 4-Hydroxylamino-2,6-dinitrotoluene + H2O + 2 NADP | cytosol | 1.-.-.- | ccyn:CGC48_05255 | -
rxn07807 | 2 NADH + 2 H+ + Trinitrotoluene ⇌ H2O + 2 NAD + 4-Hydroxylamino-2,6-dinitrotoluene | cytosol | 1.-.-.- | ccyn:CGC48_05255 | -
rxn07832 | 2 NADH + 2 H+ + Trinitrotoluene ⇌ 2-Hydroxylamino-4,6-dinitrotoluene + H2O + 2 NAD | cytosol | 1.-.-.- | ccyn:CGC48_05255 | -
R09233 | 2,4-DNT + NADH + O2 + H+ ⇌ 4-Methyl-5-nitrocatechol + NAD + Nitrite | cytosol | 1.14.12.-, 1.14.12.24 | pbm:CL52_14600 | -

Genes: ccyn:CGC48_05255, pbm:CL52_14600